Target: Col7a1
Organism: Rattus norvegicus (translated from human by orthology)
Identifier: D3ZE04

Regulation collected from pathway and interaction resources:
A6HTK6 activates Col7a1 [HPRD, SIGNOR; PMID 11986329]
Smad3 (SMAD family member 3) induces transcription of Col7a1 [RegNetwork, TFactS, TRED, TRRUST, DoRothEA confidence A; PMID 9582342, 9843964]
Smad4 (SMAD family member 4) induces transcription of Col7a1 [RegNetwork, TFactS, TRED, TRRUST, DoRothEA confidence A; PMID 9582342, 9843964]
Sp1 (Transcription factor Sp1) induces transcription of Col7a1 [DoRothEA-A, GEREDB, HTRI, HTRIdb, RegNetwork, TRED, TRRUST, DoRothEA confidence A; PMID 10980546, 9092567]
Egr1 induces transcription of Col7a1 [PAZAR, SIGNOR, DoRothEA confidence D; PMID 21931594]
Nfkb1 induces transcription of Col7a1 [TRRUST, DoRothEA confidence D; PMID 10086338]
Nr2f1 induces transcription of Col7a1 [ExTRI, NTNU.Curated, ReMap, DoRothEA confidence D; PMID 15047696]
Rela induces transcription of Col7a1 [HOCOMOCO, JASPAR, TRRUST, DoRothEA confidence C; PMID 10086338]
Smad2 (SMAD family member 2) induces transcription of Col7a1 [TFactS; PMID 9582342]
Binding partners, no direction known: A6I3M9 [HPRD, SPIKE; PMID 16169070]; Fn1 [BioGRID, HINT, HPRD; PMID 7963647, 9169408]; Hspa8 [HPRD, SPIKE; PMID 16169070]; Mia3 [BioGRID, DOMINO, HINT; PMID 27413011, 19269366]; Shkbp1 [HPRD, SPIKE; PMID 16169070]; Thbs1 [BioGRID, HINT, HPRD; PMID 9840442, 18254948]; Zc3h7a [HPRD, SPIKE; PMID 16169070]